Phytohormone action > signalling peptides > NCRP (non-cysteine-rich-peptide) category > IDL-peptide activity
Aegilops tauschii, MapMan bin assignment (PLAZA 5.0)

Identifier: 11.10.1.5
Parent bin: Phytohormone action > signalling peptides > NCRP (non-cysteine-rich-peptide) category
Child terms with annotated genes: Phytohormone action > signalling peptides > NCRP (non-cysteine-rich-peptide) category > IDL-peptide activity > IDA/IDL-precursor polypeptide (1); Phytohormone action > signalling peptides > NCRP (non-cysteine-rich-peptide) category > IDL-peptide activity > IDA/IDL-peptide receptor (HAESA) (3)

Phytohormone action > signalling peptides > NCRP (non-cysteine-rich-peptide) category > IDL-peptide activity > IDA/IDL-precursor polypeptide (1):
AET2Gv20676200

Phytohormone action > signalling peptides > NCRP (non-cysteine-rich-peptide) category > IDL-peptide activity > IDA/IDL-peptide receptor (HAESA) (3):
AET2Gv20235700, AET3Gv20370500, AET5Gv20457100
